Entner-Doudoroff pathway in Celeribacter indicus P73

Genome GCF_000819565.1 (Alphaproteobacteria); 1 of 1 orthologous groups present.

- Eda, 2-keto-3-deoxy-6-phosphogluconate aldolase (COG0800; EC 4.1.2.14): P73_RS14810 (WP_043870166.1, 213 aa)
